Organism: Erythrocercus mccallii. Proteins placed by automatic annotation (unreviewed entries).

Sub-pathway: CTP from UDP
Step 2 of 2: CTP synthase (glutamine hydrolyzing) (EC 6.3.4.2). Genes: Ctps2 (ERYMCC_R06760, A0A7K5PFF0), Ctps1 (ERYMCC_R08543, A0A7K5PZG0)
  UTP + L-glutamine + ATP + H2O = CTP + L-glutamate + ADP + phosphate + 2 H(+) [RHEA:26426]

Pathway: CTP biosynthesis via de novo pathway (pyrimidine metabolism) in Erythrocercus mccallii.
